A KEGG organism pathway
Organism: Geodermatophilus obscurus (Prokaryotes > Bacteria > Actinomycetota > Geodermatophilus)
The steps and any description are KEGG's general ones. This genome's genes are matched to them by orthology.

## Reactions
  di-trans,poly-cis-Undecaprenyl diphosphate => di-trans,poly-cis-Undecaprenyl phosphate. di-trans,poly-cis-Undecaprenyl diphosphate + H2O <=> di-trans,poly-cis-Undecaprenyl phosphate + Orthophosphate (R05627, EC 3.6.1.27). Catalysed by undecaprenyl-diphosphatase: Gobs_2660.
  UDP-N-acetyl-D-glucosamine + di-trans,poly-cis-Undecaprenyl phosphate => N-Acetyl-alpha-D-glucosaminyl-diphospho-ditrans,octacis-undecaprenol. UDP-N-acetyl-D-glucosamine + di-trans,poly-cis-Undecaprenyl phosphate <=> N-Acetyl-alpha-D-glucosaminyl-diphospho-ditrans,octacis-undecaprenol + UMP (R12859, EC 2.7.8.33). Catalysed by UDP-GlcNAc:undecaprenyl-phosphate/decaprenyl-phosphate GlcNAc-1-phosphate transferase: Gobs_4145.
  CDP-glycerol + 4-O-[(2R)-1-Glycerophospho]-N-acetyl-beta-D-mannosaminyl-(1->4)-N-acetyl-alpha-D-glucosaminyl-diphospho-ditrans,octacis-undecaprenol => PolyGroP-WTA. n CDP-glycerol + 4-O-[(2R)-1-Glycerophospho]-N-acetyl-beta-D-mannosaminyl-(1->4)-N-acetyl-alpha-D-glucosaminyl-diphospho-ditrans,octacis-undecaprenol <=> n CMP + PolyGroP-WTA (R12861, EC 2.7.8.12). Catalysed by CDP-glycerol glycerophosphotransferase: Gobs_1280.

The pathway described above: Teichoic acid biosynthesis - Geodermatophilus obscurus
KEGG pathway gob00552
Class: Metabolism > Glycan biosynthesis and metabolism
